Organism: Candidatus Thioglobus autotrophicus. Proteins placed by automatic annotation (unreviewed entries).

Sub-pathway: 1-deoxy-D-xylulose 5-phosphate from D-glyceraldehyde 3-phosphate and pyruvate
Step 1 of 1: 1-deoxy-D-xylulose-5-phosphate synthase (EC 2.2.1.7). Genes: dxs (SP60_01045, A0A0M3TTX8)
  D-glyceraldehyde 3-phosphate + pyruvate + H(+) = 1-deoxy-D-xylulose 5-phosphate + CO2 [RHEA:12605]

Pathway: 1-deoxy-D-xylulose 5-phosphate biosynthesis (metabolic intermediate biosynthesis) in Candidatus Thioglobus autotrophicus.
